A KEGG organism pathway
Organism: Asterias amurensis (Northern Pacific seastar) (Eukaryotes > Animals > other Deuterostomes > Echinoderms)
Genes are placed on KEGG's reference pathway by orthology. The organism may not use every step.
Only part of this genome's gene assignments is listed here.

Reactions:
Ammonia => Carbamoyl phosphate. 2 ATP + Ammonia + CO2 + H2O <=> 2 ADP + Orthophosphate + Carbamoyl phosphate (R00149, EC 6.3.4.16). Catalysed by carbamoyl-phosphate synthase (ammonia): 139939518.
Ammonia => L-Glutamine. ATP + L-Glutamate + Ammonia <=> ADP + Orthophosphate + L-Glutamine (R00253, EC 6.3.1.2). Catalysed by glutamine synthetase: 139948304.
L-Glutamate <=> Ammonia. L-Glutamate + NAD+ + H2O <=> 2-Oxoglutarate + Ammonia + NADH + H+ (R00243, EC 1.4.1.3). Catalysed by glutamate dehydrogenase (NAD(P)+): 139952934.
L-Glutamate <=> Ammonia. L-Glutamate + NADP+ + H2O <=> 2-Oxoglutarate + Ammonia + NADPH + H+ (R00248, EC 1.4.1.3). Catalysed by glutamate dehydrogenase (NAD(P)+): 139952934.
L-Glutamine => L-Glutamate. 2 L-Glutamate + NAD+ <=> L-Glutamine + 2-Oxoglutarate + NADH + H+ (R00093, EC 1.4.1.14). Catalysed by glutamate synthase (NADH): 139947381.
CO2 => HCO3-. HCO3- + H+ <=> CO2 + H2O (R10092, EC 4.2.1.1). Catalysed by carbonic anhydrase 2: 139935129; carbonic anhydrase 4: 139938514.

Name of this pathway: Nitrogen metabolism - Asterias amurensis (Northern Pacific seastar)
KEGG pathway aamu00910
Class: Metabolism > Energy metabolism
